D-aspartate oxidase (RE49860p, CG12338, UniProt Q7JZB1)

Organism: Drosophila melanogaster

Reactions catalysed
D-Aspartic acid + Water + Oxygen <=> Oxalacetic acid + Ammonia + Hydrogen peroxide